Organism: Paracidovorax valerianellae. Proteins placed by automatic annotation (unreviewed entries).

Sub-pathway: L-cysteine from L-serine
Step 2 of 2: cysteine synthase (EC 2.5.1.47). Genes: SAMN05192589_102303 (A0A1G6M156), SAMN05192589_11675 (A0A1G7CJB8)
  O-acetyl-L-serine + hydrogen sulfide = L-cysteine + acetate [RHEA:14829]

Pathway: L-cysteine biosynthesis (amino-acid biosynthesis) in Paracidovorax valerianellae.
